MapMan bin: Solute transport > carrier-mediated transport > VIT family > metal cation transporter (VIT)
Species: Brassica oleracea
Database: MapMan bin assignment (PLAZA 5.0)
Identifier: 24.2.12.1
Parent bin: Solute transport > carrier-mediated transport > VIT family

Genes assigned to this bin (1):
- BolC2t11071H
